Chlorella Ohadii GEM (fayazsoleymani/c_ohadii_GEM): adenine salvage
Organism: Chlorella ohadii
3 reactions and 3 genes.

1. adenine phosphoribosyltransferase, EC 2.4.2.7
   adenine + 5-phospho-alpha-D-ribose 1-diphosphate => AMP + diphosphate  (cytoplasm)
   Genes: KAI7840753.1

2. hypoxanthine phosphoribosyltransferase, EC 2.4.2.8
   5-phospho-alpha-D-ribose 1-diphosphate + hypoxanthine => diphosphate + IMP  (chloroplast)
   Genes: KAI7837914.1

3. adenine deaminase, EC 3.5.4.2
   adenine + H2O + H+ => ammonium + hypoxanthine  (cytoplasm)
   Genes: KAI7841287.1

Genes: KAI7840753.1, KAI7837914.1, KAI7841287.1